Amino acids and related molecules in Lentimicrobium saccharophilum TBC1
Subsystem of EMBL GEMs Lentimicrobium saccharophilum TBC1, a genome-scale metabolic model of Lentimicrobium saccharophilum TBC1. It holds 5 reactions and 3 genes.
The model file names no subsystems; reactions are grouped by the subsystem or pathway that their identifiers have in BiGG, VMH, KEGG or MetaCyc, so a group may be only a fragment of its pathway.

reaction | equation | compartment | EC | gene rule | PMID
Imidazolonepropionase | H2O + 4-Imidazolone-5-propanoate → N-Formimidoyl-L-glutamate | cytosol | 3.5.2, 3.5.2.7 | WP_062045251.1 | -
O succinylhomoserine lyase  methanethiol | O-Succinyl-L-homoserine + Methanethiol → H+ + L-Methionine + Succinate | cytosol | 4.2.99.9 | - | -
L methionine S oxide reductase  H2O2 | Hydrogen peroxide + L-Methionine → H2O + L Methionine S oxide | cytosol | - | WP_062039476.1 | -
L methionine S oxide reductase  trdrd | Reduced thioredoxin + L Methionine S oxide → H2O + L-Methionine + Oxidized thioredoxin | cytosol | 1.8.4.13, 1.8.4.14 | WP_062039476.1 | -
Tryptophanase  L cysteine | L-Cysteine + H2O → H+ + Hydrogen sulfide + Ammonium + Pyruvate | cytosol | 4.4.1.1, 4.4.1.28, 4.4.1.8 | WP_062040014.1 | -